GEMIN6: predicted functional interactions
Reactome functional interaction network. Organism: Homo sapiens.

GEMIN6 has a predicted functional interaction (classifier score) with HNRNPR (0.88), SNRPA (0.91), SNRPC (0.92), STRAP (0.95), TXNL4A (0.91).